Oxidative Phosphorylation in Dehalogenimonas lykanthroporepellens BL DC 9
Subsystem of EMBL GEMs Dehalogenimonas lykanthroporepellens BL DC 9, a genome-scale metabolic model of Dehalogenimonas lykanthroporepellens BL DC 9. It holds 5 reactions and 3 genes.
The model file names no subsystems; reactions are grouped by the subsystem or pathway that their identifiers have in BiGG, VMH, KEGG or MetaCyc, so a group may be only a fragment of its pathway.

1. Calcium transport via ABC system, EC 3.6.3.8
   ATP [cytosol] + H2O [cytosol] + Calcium [extracellular space] -> ADP [cytosol] + Calcium [cytosol] + H+ [cytosol] + Phosphate [cytosol]
   Genes: WP_013218377.1

2. NADH dehydrogenase (ubiquinone-8 )
   H+ + NADH + Ubiquinone-8 -> NAD+ + Ubiquinol-8  (cytosol)
   Genes: WP_013218287.1

3. Nitrate reductase (Ubiquinol-8) (periplasm)
   2 H+ [cytosol] + Nitrate [cytosol] + Ubiquinol-8 [cytosol] -> H2O [cytosol] + Nitrite [cytosol] + Ubiquinone-8 [cytosol] + 2 H+ [periplasm]

4. Thioredoxin reductase (NADPH), EC 1.8.1.9
   H+ + NADPH + Oxidized thioredoxin -> NADP+ + Reduced thioredoxin  (cytosol)
   Genes: WP_013218092.1

5. Trithionate Reductase
   Ubiquinol-8 [cytosol] + Trithionate [extracellular space] -> 4 H+ [cytosol] + Ubiquinone-8 [cytosol] + Sulfite [extracellular space] + Thiosulfate [extracellular space]

Genes: WP_013218377.1, WP_013218287.1, WP_013218092.1